Organism: Streptomyces swartbergensis. Proteins placed by automatic annotation (unreviewed entries).

Sub-pathway: L-cysteine from L-homocysteine and L-serine
Step 1 of 2: cystathionine beta-synthase (EC 4.2.1.22). Genes: CA983_26425 (A0A243RYL0)
  L-homocysteine + L-serine = L,L-cystathionine + H2O [RHEA:10112]

Pathway: L-cysteine biosynthesis (amino-acid biosynthesis) in Streptomyces swartbergensis.
